A KEGG organism pathway
Organism: Rickettsia akari (Prokaryotes > Bacteria > Alphaproteobacteria > Rickettsia)
Projected from a reference pathway through KEGG orthologs, so not all of it need apply to this organism.

## Reactions
- Acetyl-CoA <=> Acetoacetyl-CoA. 2 Acetyl-CoA <=> CoA + Acetoacetyl-CoA (R00238, EC 2.3.1.9). Catalysed by acetyl-CoA C-acetyltransferase: A1C_05820.
- Succinate semialdehyde => Succinate. Succinate semialdehyde + NAD+ + H2O <=> Succinate + NADH + H+ (R00713, EC 1.2.1.16). Catalysed by succinate-semialdehyde dehydrogenase / glutarate-semialdehyde dehydrogenase: A1C_03370.
- Succinate semialdehyde => Succinate. Succinate semialdehyde + NADP+ + H2O <=> Succinate + NADPH + H+ (R00714, EC 1.2.1.16, 1.2.1.79). Catalysed by succinate-semialdehyde dehydrogenase / glutarate-semialdehyde dehydrogenase: A1C_03370.
- Succinate <=> Fumarate. Quinone + Succinate <=> Hydroquinone + Fumarate (R02164, EC 1.3.5.1). Catalysed by succinate dehydrogenase flavoprotein subunit: sdhA (A1C_00955); succinate dehydrogenase iron-sulfur subunit: A1C_00380; succinate dehydrogenase cytochrome b subunit: A1C_00930; succinate dehydrogenase membrane anchor subunit: A1C_00940.
- Crotonoyl-CoA <=> (S)-3-Hydroxybutanoyl-CoA. (S)-3-Hydroxybutanoyl-CoA <=> Crotonoyl-CoA + H2O (R03026, EC 4.2.1.17). Catalysed by 3-hydroxyacyl-CoA dehydrogenase / enoyl-CoA hydratase / 3-hydroxybutyryl-CoA epimerase: A1C_04325.
- (S)-3-Hydroxybutanoyl-CoA <=> Acetoacetyl-CoA. (S)-3-Hydroxybutanoyl-CoA + NAD+ <=> Acetoacetyl-CoA + NADH + H+ (R01975, EC 1.1.1.35). Catalysed by 3-hydroxyacyl-CoA dehydrogenase / enoyl-CoA hydratase / 3-hydroxybutyryl-CoA epimerase: A1C_04325.
- (S)-3-Hydroxybutanoyl-CoA <=> (R)-3-Hydroxybutanoyl-CoA (R03276, EC 5.1.2.3). Catalysed by 3-hydroxyacyl-CoA dehydrogenase / enoyl-CoA hydratase / 3-hydroxybutyryl-CoA epimerase: A1C_04325.
- (R)-3-Hydroxybutanoyl-CoA <=> Acetoacetyl-CoA. (R)-3-Hydroxybutanoyl-CoA + NADP+ <=> Acetoacetyl-CoA + NADPH + H+ (R01977, EC 1.1.1.36). Catalysed by acetoacetyl-CoA reductase: A1C_00095.
- (R)-3-Hydroxybutanoyl-CoA <=> Poly-beta-hydroxybutyrate. n (R)-3-Hydroxybutanoyl-CoA <=> Poly-beta-hydroxybutyrate + n CoA (R04254, EC 2.3.1.304). Catalysed by poly[(R)-3-hydroxyalkanoate] polymerase subunit PhaC: A1C_05815, A1C_06330.
- Poly-beta-hydroxybutyrate <=> (R)-3-((R)-3-Hydroxybutanoyloxy)butanoate. Poly-beta-hydroxybutyrate + H2O <=> Poly[(R)-3-hydroxybutanoate]x + (R)-3-((R)-3-Hydroxybutanoyloxy)butanoate (R05118, EC 3.1.1.75). Catalysed by poly(3-hydroxybutyrate) depolymerase: A1C_05305.

Name of this pathway: Butanoate metabolism - Rickettsia akari
KEGG pathway rak00650
Class: Metabolism > Carbohydrate metabolism
